Organism: Cryobacterium adonitolivorans. Proteins placed by automatic annotation (unreviewed entries).

Member: molybdopterin molybdotransferase (EC 2.10.1.1). Genes: E3O42_17795 (A0A4R8VXH2), E3O42_12230 (A0A4R8W2A0)
  adenylyl-molybdopterin + molybdate = Mo-molybdopterin + AMP + H(+) [RHEA:35047]
Member: GTP 3',8-cyclase (EC 4.1.99.22). Genes: moaA (E3O42_01755, A0A4R8WCB3)
  GTP + AH2 + S-adenosyl-L-methionine = (8S)-3',8-cyclo-7,8-dihydroguanosine 5'-triphosphate + 5'-deoxyadenosine + L-methionine + A + H(+) [RHEA:49576]
Member: cyclic pyranopterin monophosphate synthase (EC 4.6.1.17). Genes: moaC (E3O42_17800, A0A4R8W0U6)
  (8S)-3',8-cyclo-7,8-dihydroguanosine 5'-triphosphate = cyclic pyranopterin phosphate + diphosphate [RHEA:49580]
Other members. Genes: E3O42_17805 (A0A4R8VYV7)

Pathway: molybdopterin biosynthesis (cofactor biosynthesis) in Cryobacterium adonitolivorans.
